Gut microbiome atlas model msp_1469: Sphingolipid metabolism
Organism: unclassified Oscillibacter (metagenomic species pangenome msp_1469)
4 reactions.
The model file names no subsystems; reactions are grouped by the subsystem or pathway that their identifiers have in BiGG, VMH, KEGG or MetaCyc, so a group may be only a fragment of its pathway.

reaction | equation | compartment | EC | gene rule | PMID
rxn02409: beta-D-Galactosyl-1,4-beta-D-glucosylceramide galactohydrolase | H2O + LacCer → beta D-Galactose + Glucocerebroside | cytosol | 3.2.1.23 | - | -
rxn01089: D-Glucosyl-N-acylsphingosine glucohydrolase | H2O + Glucocerebroside → D-Glucose + Ceramide | cytosol | 3.2.1.45 | - | -
rxn02821: Acylneuraminyl hydrolase | H2O + GM4 → Neu5Ac + Cerebroside | cytosol | 3.2.1.18 | - | -
rxn11567: beta-D-Galactosyl-1,4-beta-D-glucosylceramide galactohydrolase | H2O + LacCer → Galactose + Glucocerebroside | cytosol | 3.2.1.23 | - | -